Pathway: beta-Alanine metabolism - Saprolegnia parasitica
KEGG pathway spar00410
Organism: Saprolegnia parasitica (Eukaryotes > Protists > Stramenopiles > Oomycetes)
Projected from a reference pathway through KEGG orthologs, so not all of it need apply to this organism.
Class: Metabolism > Metabolism of other amino acids

[Malonate semialdehyde pathway, propanoyl-CoA => acetyl-CoA (module M00013, partly present)]
1) Propanoyl-CoA <=> Propenoyl-CoA. Electron-transferring flavoprotein + Propanoyl-CoA <=> Reduced electron-transferring flavoprotein + Propenoyl-CoA (R04432, EC 1.3.8.1). Catalysed by butyryl-CoA dehydrogenase: SPRG_09395. Alternatively: Propanoyl-CoA + Oxygen <=> Propenoyl-CoA + Hydrogen peroxide (R12356, EC 1.3.3.6). Catalysed by acyl-CoA oxidase: SPRG_00638, SPRG_04262, SPRG_07958, SPRG_11585, SPRG_11586, SPRG_18833.
2) Propenoyl-CoA <=> 3-Hydroxypropionyl-CoA. 3-Hydroxypropionyl-CoA <=> Propenoyl-CoA + H2O (R03045, EC 4.2.1.17). Catalysed by enoyl-CoA hydratase: SPRG_06729; enoyl-CoA hydratase / long-chain 3-hydroxyacyl-CoA dehydrogenase: SPRG_06557.
3) 3-Hydroxypropionyl-CoA <=> 3-Hydroxypropanoate. 3-Hydroxypropanoate + CoA <=> 3-Hydroxypropionyl-CoA + H2O (R03158, EC 3.1.2.4). Catalysed by 3-hydroxyisobutyryl-CoA hydrolase: SPRG_02751.
4) 3-Hydroxypropanoate <=> 3-Oxopropanoate. Reaction R01608. No gene is listed for this step.
5) 3-Oxopropanoate => Acetyl-CoA. 3-Oxopropanoate + CoA + NAD+ <=> Acetyl-CoA + CO2 + NADH + H+ (R00705, EC 1.2.1.18, 1.2.1.27). Catalysed by malonate-semialdehyde dehydrogenase (acetylating) / methylmalonate-semialdehyde dehydrogenase: SPRG_16504. Alternatively: 3-Oxopropanoate + CoA + NADP+ <=> Acetyl-CoA + CO2 + NADPH + H+ (R00706, EC 1.2.1.18). Catalysed by malonate-semialdehyde dehydrogenase (acetylating) / methylmalonate-semialdehyde dehydrogenase: SPRG_16504.

[Further reactions]
* beta-Alanine <=> 3-Oxopropanoate. beta-Alanine + 2-Oxoglutarate <=> 3-Oxopropanoate + L-Glutamate (R00908, EC 2.6.1.19). Catalysed by 4-aminobutyrate aminotransferase: SPRG_01444; 4-aminobutyrate aminotransferase / (S)-3-amino-2-methylpropionate transaminase: SPRG_11495.
* beta-Alanine => Pantothenate. ATP + (R)-Pantoate + beta-Alanine <=> AMP + Diphosphate + Pantothenate (R02473, EC 6.3.2.1). Catalysed by pantoate--beta-alanine ligase: SPRG_03148.
* L-Aspartate => beta-Alanine. L-Aspartate <=> beta-Alanine + CO2 (R00489, EC 4.1.1.15). Catalysed by glutamate decarboxylase: SPRG_00835.
* Malonyl-CoA => Acetyl-CoA. Malonyl-CoA <=> Acetyl-CoA + CO2 (R00233, EC 4.1.1.9). Catalysed by malonyl-CoA decarboxylase: SPRG_04587, SPRG_04882.
* 3-Aminopropanal => beta-Alanine. 3-Aminopropanal + NAD+ + H2O <=> beta-Alanine + NADH + H+ (R00904, EC 1.2.1.3). Catalysed by aldehyde dehydrogenase (NAD+): SPRG_08454, SPRG_08455, SPRG_08538; aldehyde dehydrogenase family 7 member A1: SPRG_06143.
* 4-Aminobutyraldehyde => 4-Aminobutanoate. 4-Aminobutyraldehyde + NAD+ + H2O <=> 4-Aminobutanoate + NADH + H+ (R02549, EC 1.2.1.3). Catalysed by aldehyde dehydrogenase (NAD+): SPRG_08454, SPRG_08455, SPRG_08538; aldehyde dehydrogenase family 7 member A1: SPRG_06143.
